Flp/Tad pili in Petrotoga mobilis SJ95

Genome GCF_000018605.1 (Thermotogota); 1 of 12 orthologous groups present.

- TadD, Flp/Tad pilus assembly pilotin TadD, contains TPR repeats (COG5010): PMOB_RS08290 (WP_012209405.1, 149 aa)
Not found in this genome: CpaA (COG4960), CpaB (COG3745), CpaC (COG4964), CpaE (COG4963), CpaF (COG4962), Flp (COG3847), RcpB (COG6008), TadB (COG4965), TadC (COG2064), TadE (COG4961), TadF (COG6007)
